Organism: Marinobacter confluentis. Proteins placed by automatic annotation (unreviewed entries).

Sub-pathway: D-ribose 5-phosphate from D-ribulose 5-phosphate (non-oxidative stage)
Step 1 of 1: ribose-5-phosphate isomerase (EC 5.3.1.6). Genes: rpiA (E5Q11_10245, A0A4Z1C3M5)
  aldehydo-D-ribose 5-phosphate = D-ribulose 5-phosphate [RHEA:14657]

Sub-pathway: D-glyceraldehyde 3-phosphate and beta-D-fructose 6-phosphate from D-ribose 5-phosphate and D-xylulose 5-phosphate (non-oxidative stage)
Step 2 of 3: transaldolase (EC 2.2.1.2). Genes: tal (E5Q11_01710, A0A4Z1CBB1)
  D-sedoheptulose 7-phosphate + D-glyceraldehyde 3-phosphate = D-erythrose 4-phosphate + beta-D-fructose 6-phosphate [RHEA:17053]

Sub-pathway: D-ribulose 5-phosphate from D-glucose 6-phosphate (oxidative stage)
Step 1 of 3: glucose-6-phosphate dehydrogenase (NADP(+)) (EC 1.1.1.49); glucose-6-phosphate dehydrogenase [NAD(P)(+)] (EC 1.1.1.363). Genes: zwf (E5Q11_02095, A0A4Z1C6Y0)
  D-glucose 6-phosphate + NADP(+) = 6-phospho-D-glucono-1,5-lactone + NADPH + H(+) [RHEA:15841]
Step 2 of 3: 6-phosphogluconolactonase (EC 3.1.1.31). Genes: pgl (E5Q11_02100, A0A4Z1BXN2)
  6-phospho-D-glucono-1,5-lactone + H2O = 6-phospho-D-gluconate + H(+) [RHEA:12556]

Pathway: pentose phosphate pathway (carbohydrate degradation) in Marinobacter confluentis.
